Polypeptide chain elongation in Alkalibacterium gilvum

Class: Protein biosynthesis. Proteins placed by automatic annotation (unreviewed entries).

Other members. Genes: efp (SAMN04488113_10269, A0A1H6RM39)
